succinate to cytochrome c oxidase via plastocyanin in Ectocarpus fasciculatus
Subsystem of 16bestgem Ectocarpus fasciculatus MALE, a genome-scale metabolic model of Ectocarpus fasciculatus. It holds 3 reactions and 13 genes.

- a plastoquinol [cytosol] + 2 an oxidized plastocyanin [cytosol] + 2 H+ [extracellular] -> a plastoquinone [cytosol] + 2 a reduced plastocyanin [cytosol] + 4 H+ [cytosol]. Q-cycle, encoded by E_fasciculatus_M_contig128_2506_1.
- succinate [extracellular] + a plastoquinone [cytosol] -> fumarate [extracellular] + a plastoquinol [cytosol]. RXN1YI0-14, encoded by (E_fasciculatus_M_contig21_7019_1) or (E_fasciculatus_M_contig73_16992_1) or (E_fasciculatus_M_contig162_4638_1) or (E_fasciculatus_M_contig73_16993_1) or (E_fasciculatus_M_contig98_19075_1).
- 4 a reduced plastocyanin [cytosol] + dioxygen [extracellular] + 8 H+ [extracellular] -> 4 H+ [cytosol] + 4 an oxidized plastocyanin [cytosol] + 2 H2O [extracellular]. cytochrome-c oxidase, encoded by (E_fasciculatus_M_contig632_15868_1 and E_fasciculatus_M_contig179_5292_1) or (E_fasciculatus_M_contig365_11559_1) or (E_fasciculatus_M_contig58_15086_1) or (E_fasciculatus_M_contig473_13671_1 and E_fasciculatus_M_contig473_13660_1) or (E_fasciculatus_M_contig473_13658_1) or (E_fasciculatus_M_contig473_13660_1) or (E_fasciculatus_M_contig473_13671_1).

Genes: E_fasciculatus_M_contig128_2506_1, E_fasciculatus_M_contig21_7019_1, E_fasciculatus_M_contig73_16992_1, E_fasciculatus_M_contig162_4638_1, E_fasciculatus_M_contig73_16993_1, E_fasciculatus_M_contig98_19075_1, E_fasciculatus_M_contig632_15868_1, E_fasciculatus_M_contig179_5292_1, E_fasciculatus_M_contig365_11559_1, E_fasciculatus_M_contig58_15086_1, E_fasciculatus_M_contig473_13671_1, E_fasciculatus_M_contig473_13660_1, E_fasciculatus_M_contig473_13658_1